A KEGG organism pathway
Organism: Streptomyces peucetius subsp. caesius (Prokaryotes > Bacteria > Actinomycetota > Streptomyces)
Genes are placed on KEGG's reference pathway by orthology. The organism may not use every step.

Reactions
- Links L-Aspartate 4-semialdehyde and L-2,4-Diaminobutanoate. L-Glutamate + L-Aspartate 4-semialdehyde <=> 2-Oxoglutarate + L-2,4-Diaminobutanoate (R06977, EC 2.6.1.76). Catalysed by diaminobutyrate-2-oxoglutarate transaminase: ectB (CGZ69_07995), CGZ69_27215.
- Cadaverine + FADH2 + Oxygen <=> N-Hydroxycadaverine + FAD + H2O (R13598, EC 1.14.13.-). Catalysed by putrescine/cadaverine/1,3-diaminopropane N-hydroxylase: CGZ69_08620.

This pathway is Biosynthesis of various siderophores - Streptomyces peucetius subsp. caesius.
KEGG pathway speu00975
Class: Metabolism > Biosynthesis of other secondary metabolites
